Organism: Elaeis guineensis
Source: MapMan bin assignment (PLAZA 5.0)

Genes assigned to this bin (2):
- p5.00_sc00049_p0116
- p5.00_sc00128_p0010

MapMan bin: RNA processing > RNA modification > tRNA methylation > tRNA cytidine-methyltransferase (TRM4)
Identifier: 16.5.7.9
Parent bin: RNA processing > RNA modification > tRNA methylation
